Regulon: AA21G00452 targets
Species: Aethionema arabicum
Database: PlantRegMap
Method: promoter motif matches that lie in conserved elements or pass the FunTFBS conservation filter

Targets with a functional binding site (FunTFBS) (28):
AA10G00256, AA13G00063, AA16G00125, AA17G00027, AA17G00084, AA19G00115, AA1G00149, AA21G00447, AA26G00052, AA2G00016, AA2G00023, AA31G00236, AA32G00211, AA39G00781, AA41G00027, AA46G00217, AA53G00315, AA53G00316, AA53G00425, AA547G00001, AA54G00265, AA57G00493, AA63G00053, AA65G00219, AA81G00039,
AA89G00012, AA89G00013, AA9G00186

Targets with a motif in a conserved element (189):
AA102G00207, AA102G00214, AA102G00335, AA105G00020, AA105G00038, AA1075G00001, AA10G00246, AA10G00247, AA10G00313, AA10G00388, AA10G00447, AA1178G00001, AA12G00062, AA131G00018, AA15G00062, AA15G00069, AA15G00277, AA16G00028, AA179G00005, AA17G00100, AA17G00117, AA18G00051, AA18G00095, AA18G00237, AA19G00107,
AA19G00217, AA19G00228, AA19G00408, AA1G00009, AA1G00170, AA20G00017, AA20G00018, AA21G00100, AA21G00276, AA21G00356, AA25G00052, AA26G00263, AA26G00345, AA26G00384, AA26G00389, AA26G00390, AA26G00401, AA26G00474, AA26G00571, AA26G00689, AA26G00807, AA27G00100, AA27G00101, AA27G00102, AA27G00103,
AA289G00002, AA2G00155, AA2G00166, AA303G00004, AA303G00005, AA30G00005, AA30G00006, AA30G00060, AA30G00083, AA30G00267, AA30G00374, AA311G00007, AA31G00320, AA31G00355, AA31G00469, AA31G00473, AA31G00656, AA31G00789, AA31G00884, AA32G00223, AA32G00324, AA32G00428, AA32G00432, AA32G00653, AA32G00709,
AA32G00717, AA32G01033, AA32G01074, AA32G01120, AA32G01186, AA32G01200, AA32G01206, AA33G00079, AA33G00338, AA343G00005, AA37G00015, AA37G00118, AA38G00073, AA39G00053, AA39G00062, AA39G00175, AA39G00308, AA39G00581, AA39G00605, AA3G00001, AA3G00005, AA3G00042, AA3G00196, AA40G00541, AA40G00648,
AA41G00010, AA44G00239, AA44G00524, AA44G00528, AA46G00146, AA4G00055, AA4G00115, AA4G00116, AA4G00144, AA4G00327, AA4G00334, AA53G00232, AA53G00233, AA53G00444, AA53G00448, AA53G00681, AA53G00768, AA53G01057, AA53G01058, AA53G01093, AA53G01094, AA53G01175, AA53G01325, AA53G01372, AA54G00258,
AA54G00306, AA54G00307, AA57G00021, AA57G00027, AA57G00028, AA57G00142, AA57G00241, AA57G00315, AA57G00329, AA57G00362, AA57G00487, AA5G00089, AA5G00159, AA5G00179, AA5G00185, AA5G00188, AA5G00224, AA5G00286, AA60G00013, AA60G00023, AA60G00202, AA61G00061, AA61G00129, AA61G00308, AA61G00331,
AA61G00565, AA61G00587, AA61G00647, AA62G00014, AA62G00041, AA62G00042, AA62G00043, AA62G00044, AA62G00045, AA62G00046, AA62G00047, AA62G00061, AA63G00056, AA65G00079, AA65G00241, AA65G00329, AA65G00363, AA674G00001, AA6G00137, AA6G00173, AA740G00001, AA743G00001, AA748G00001, AA75G00024, AA77G00014,
AA7G00049, AA87G00127, AA87G00140, AA8G00153, AA8G00198, AA8G00199, AA8G00256, AA8G00361, AA90G00080, AA91G00003, AA93G00014, AA96G00035, AA96G00118, AA9G00061
